CTP biosynthesis via salvage pathway in Listeria grayi DSM 20601

Class: Pyrimidine metabolism. Proteins placed by automatic annotation (unreviewed entries).

Sub-pathway: CTP from cytidine
Step 1 of 3: uridine/cytidine kinase (EC 2.7.1.48). Genes: udk (HMPREF0556_12309, D7UZ57)
  cytidine + ATP = CMP + ADP + H(+) [RHEA:24674]
  uridine + ATP = UMP + ADP + H(+) [RHEA:16825]
